L-asparagine biosynthesis in Oribacterium sinus F0268

Class: Amino-acid biosynthesis. Proteins placed by automatic annotation (unreviewed entries).

Sub-pathway: L-asparagine from L-aspartate (ammonia route)
Step 1 of 1: aspartate--ammonia ligase (EC 6.3.1.1). Genes: asnA (HMPREF6123_0414, C2KV95)
  L-aspartate + NH4(+) + ATP = L-asparagine + AMP + diphosphate + H(+) [RHEA:11372]
